One subsystem of Gut microbiome atlas model msp_1947, a genome-scale metabolic model of unclassified Lactobacillus (metagenomic species pangenome msp_1947): 11 reactions.
The model file names no subsystems; reactions are grouped by the subsystem or pathway that their identifiers have in BiGG, VMH, KEGG or MetaCyc, so a group may be only a fragment of its pathway.

reaction | equation | compartment | EC | gene rule | PMID
L-Proline:NAD+ 5-oxidoreductase | NAD + L-Proline <=> NADH + H+ + 1-Pyrroline-5-carboxylate | cytosol | 1.5.1.2 | - | -
L-Proline:NADP+ 5-oxidoreductase | NADP + L-Proline <=> NADPH + H+ + 1-Pyrroline-5-carboxylate | cytosol | 1.5.1.2 | - | -
Agmatine iminohydrolase | H2O + Agmatine => NH3 + N-Carbamoylputrescine | cytosol | 3.5.3.12 | - | -
N2-Acetyl-L-ornithine:2-oxoglutarate aminotransferase | 2-Oxoglutarate + N-Acetylornithine <=> L-Glutamate + 2-Acetamido-5-oxopentanoate | cytosol | 2.6.1.11 | - | -
putrescine:2-oxoglutarate aminotransferase | 2-Oxoglutarate + Putrescine <=> L-Glutamate + 4-Aminobutanal | cytosol | 2.6.1.29, 2.6.1.82 | - | -
N2-Acetyl-L-ornithine:L-glutamate N-acetyltransferase | L-Glutamate + N-Acetylornithine <=> Ornithine + N-Acetyl-L-glutamate | cytosol | 2.3.1.35 | - | -
L-Ornithine carboxy-lyase | Ornithine + H+ => CO2 + Putrescine | cytosol | 4.1.1.17 | - | -
ATP:N-acetyl-L-glutamate 5-phosphotransferase | ATP + H+ + N-Acetyl-L-glutamate <=> ADP + n-acetylglutamyl-phosphate | cytosol | 2.7.2.8 | - | -
N-Acetyl-L-glutamate-5-semialdehyde:NADP+ 5-oxidoreductase | NADP + Phosphate + 2-Acetamido-5-oxopentanoate <=> NADPH + n-acetylglutamyl-phosphate | cytosol | 1.2.1.38 | - | -
trans-4-Hydroxy-L-proline:NAD+ 5-oxidoreductase | NAD + trans-4-Hydroxy-L-proline <=> NADH + H+ + 3-Hydroxy-L-1-pyrroline-5-carboxylate | cytosol | 1.5.1.2, 1.5.1.12 | - | -
trans-4-Hydroxy-L-proline:NADP+ 5-oxidoreductase | NADP + trans-4-Hydroxy-L-proline <=> NADPH + H+ + 3-Hydroxy-L-1-pyrroline-5-carboxylate | cytosol | 1.5.1.2, 1.5.1.12 | - | -

Subsystem: Arginine and proline metabolism